Organism: Aerophototrophica crusticola. Proteins placed by automatic annotation (unreviewed entries).

Sub-pathway: L-threonine from L-aspartate
Step 1 of 5: aspartate kinase (EC 2.7.2.4). Genes: HHL28_15100 (A0A858R9S1)
  L-aspartate + ATP = 4-phospho-L-aspartate + ADP [RHEA:23776]
Step 4 of 5: homoserine kinase (EC 2.7.1.39). Genes: thrB (HHL28_02495, A0A858R408)
  L-homoserine + ATP = O-phospho-L-homoserine + ADP + H(+) [RHEA:13985]
Step 5 of 5: threonine synthase (EC 4.2.3.1). Genes: HHL28_09870 (A0A858R7Z7)
  O-phospho-L-homoserine + H2O = L-threonine + phosphate [RHEA:10840]

Not placed at a step:
Other members. Genes: HHL28_05965 (A0A858R5C2)

Pathway: L-threonine biosynthesis (amino-acid biosynthesis) in Aerophototrophica crusticola.
